Glutamate biosynthesis I

Organism: Medicago truncatula
Source: Plant Reactome R-MTR-1119596; GO: L-glutamate biosynthetic process (GO:0097054)

Inferred computationally, by protein orthology, from the curated rice pathway; names of forms and residue numbers follow that pathway's proteins.

Part of: Amino acid biosynthesis

Steps:

1. glutamate synthase (NADPH)
Inputs: L-Gln + 2OG + NADPH + H+
Outputs: 2 L-Glu + NADP+
Compartment: plastid stroma
Enzyme or catalyst: LOC25487060 [cytosol], glutamate synthase (NADPH) activity (EC 1.4.1.13)
Where:
  L-Gln = L-glutamine zwitterion
  2OG = 2-oxoglutarate(2-)
  L-Glu = L-glutamate(1-)

Participating genes (1): LOC25487060